Methionine Metabolism in Corynebacterium spheniscorum J11 PG 39
Subsystem of EMBL GEMs Corynebacterium spheniscorum J11 PG 39, a genome-scale metabolic model of Corynebacterium spheniscorum J11 PG 39. It holds 12 reactions and 9 genes.
The model file names no subsystems; reactions are grouped by the subsystem or pathway that their identifiers have in BiGG, VMH, KEGG or MetaCyc, so a group may be only a fragment of its pathway.

reaction | equation | compartment | EC | gene rule | PMID
Homoserine O trans acetylase | Acetyl-CoA + L-Homoserine <=> Coenzyme A + O Acetyl L homoserine | cytosol | 2.3.1.31 | WP_092283466.1 | -
Metb1 | L-Cysteine + O Acetyl L homoserine => Acetate + L-Cystathionine + H+ | cytosol | 2.5.1.48 | - | -
Cystathionine b-lyase | L-Cystathionine + H2O => L-Homocysteine + Ammonium + Pyruvate | cytosol | 4.4.1.8 | WP_092283468.1 or WP_092284069.1 | -
Homocysteine S-methyltransferase | S-Adenosyl-L-methionine + L-Homocysteine => S-Adenosyl-L-homocysteine + H+ + L-Methionine | cytosol | 2.1.1.10 | WP_092283702.1 | -
S-adenosylhomocysteine nucleosidase | S-Adenosyl-L-homocysteine + H2O => Adenine + S-Ribosyl-L-homocysteine | cytosol | 3.2.2.9 | WP_092285925.1 | -
Cytosine 5 methyltransferase | S-Adenosyl-L-methionine + Cytosine <=> S-Adenosyl-L-homocysteine + H+ + 5-Methylcytosine | cytosol | 2.1.1.37 | - | -
Methionine adenosyltransferase | ATP + H2O + L-Methionine => S-Adenosyl-L-methionine + Phosphate + Diphosphate | cytosol | 2.5.1.6 | WP_092286109.1 | -
Methionine oxidation (spontaneous) | Hydrogen peroxide + L-Methionine => H2O + L-Methionine Sulfoxide | cytosol | - | none (spontaneous) | -
L-methionine-S-oxide reductase | L-Methionine Sulfoxide + Reduced thioredoxin => H2O + L-Methionine + Oxidized thioredoxin | cytosol | 1.8.4.14 | WP_092286654.1 and WP_092286861.1 | -
Methionine oxidation 2 (spontaneous) | Hydrogen peroxide + L-Methionine => H2O + L-methionine-R-sulfoxide | cytosol | - | none (spontaneous) | -
L-methionine-R-sulfoxide reductase | L-methionine-R-sulfoxide + Reduced thioredoxin => H2O + L-Methionine + Oxidized thioredoxin | cytosol | 1.8.4.14 | WP_092286256.1 | -
METS | 5-Methyltetrahydrofolate + L-Homocysteine => L-Methionine + 5,6,7,8-Tetrahydrofolate | cytosol | 2.1.1.13 | - | -

Genes: WP_092285925.1, WP_092283468.1, WP_092284069.1, WP_092283702.1, WP_092283466.1, WP_092286109.1, WP_092286654.1, WP_092286861.1, WP_092286256.1